EMBL GEMs Halanaerobium congolense WG6: Central Metabolism
Organism: Halanaerobium congolense WG6
8 reactions and 9 genes.
The model file names no subsystems; reactions are grouped by the subsystem or pathway that their identifiers have in BiGG, VMH, KEGG or MetaCyc, so a group may be only a fragment of its pathway.

reaction | equation | compartment | EC | gene rule | PMID
13PPDH: 1,3-propanediol dehydrogenase | H+ + NADH + 3-Hydroxypropanal <=> NAD+ + 1,3-Propanediol | cytosol | 1.1.1.202 | WP_073157088.1 or WP_089716079.1 or WP_089716153.1 | -
GHBDHy: Gamma-hydroxybutyrate dehydrogenase (NADPH) | H+ + NADPH + Succinic semialdehyde <=> Gamma-hydroxybutyrate + NADP+ | cytosol | 1.1.1.-, 1.1.1. | - | -
OCOAT3r: 3-oxoacid CoA-transferase (Succinyl-CoA: 4-hydroxybutanoate) | Gamma-hydroxybutyrate + Succinyl-CoA <=> Succinate + 4-Hydroxybutanoyl-CoA | cytosol | - | WP_089716321.1 | -
IBTMr: Isobutyryl-CoA mutase | Butanoyl-CoA <=> Isobutyryl-CoA | cytosol | 5.4.99.13 | WP_089716102.1 and WP_089716179.1 | -
INS2D: Inositol 2-dehydrogenase | Myo-Inositol + NAD+ => H+ + NADH + 2-Inosose | cytosol | 1.1.1.18 | C7954_RS10450 or WP_089717414.1 | -
OCOAT1: 3-oxoacid CoA-transferase (Succinyl-CoA: acetoacetate) | Acetoacetate + Succinyl-CoA => Acetoacetyl-CoA + Succinate | cytosol | 2.8.3.5 | WP_089716321.1 | -
PPDK: Pyruvate,phosphate dikinase. | ATP + Phosphate + Pyruvate => AMP + H+ + Phosphoenolpyruvate + Diphosphate | cytosol | 2.7.9.1 | WP_089655141.1 | -
VACOAI: Vinylacetyl-CoA Delta-isomerase | Vinylacetyl-CoA <=> Crotonoyl-CoA | cytosol | 5.3.3.3 | - | -

Genes: WP_073157088.1, WP_089716079.1, WP_089716153.1, WP_089716102.1, WP_089716179.1, C7954_RS10450, WP_089717414.1, WP_089716321.1, WP_089655141.1